Trehalose biosynthesis in Marinobacter orientalis

Class: Glycan biosynthesis. Proteins placed by automatic annotation (unreviewed entries).

Member: trehalose-phosphatase (EC 3.1.3.12). Genes: otsB (HIU99_09820, A0A7Y0WSK9)
  alpha,alpha-trehalose 6-phosphate + H2O = alpha,alpha-trehalose + phosphate [RHEA:23420]
Other members. Genes: treZ (HIU99_09760, A0A7Y0RCU0)
